A KEGG organism pathway
Organism: Drosophila ananassae (Eukaryotes > Animals > Insects > Diptera)
Projected from a reference pathway through KEGG orthologs, so not all of it need apply to this organism.

Reaction sequence 1 (genes listed for only part of it):
(1) L-Lysine => N6-(L-1,3-Dicarboxypropyl)-L-lysine. N6-(L-1,3-Dicarboxypropyl)-L-lysine + NADP+ + H2O <=> L-Lysine + 2-Oxoglutarate + NADPH + H+ (R00716, EC 1.5.1.8). Catalysed by alpha-aminoadipic semialdehyde synthase: LKRSDH (6505494).
(2) N6-(L-1,3-Dicarboxypropyl)-L-lysine <=> L-2-Aminoadipate 6-semialdehyde. N6-(L-1,3-Dicarboxypropyl)-L-lysine + NAD+ + H2O <=> L-Glutamate + L-2-Aminoadipate 6-semialdehyde + NADH + H+ (R02313, EC 1.5.1.9). Catalysed by alpha-aminoadipic semialdehyde synthase: LKRSDH.
(3) L-2-Aminoadipate 6-semialdehyde => L-2-Aminoadipate. L-2-Aminoadipate 6-semialdehyde + NAD+ + H2O <=> L-2-Aminoadipate + NADH + H+ (R03102, EC 1.2.1.31). Catalysed by aldehyde dehydrogenase family 7 member A1: Aldh7A1 (6493640). Alternatively: L-2-Aminoadipate 6-semialdehyde + NADP+ + H2O <=> L-2-Aminoadipate + NADPH + H+ (R03103, EC 1.2.1.31). Catalysed by aldehyde dehydrogenase family 7 member A1: Aldh7A1.
(4) L-2-Aminoadipate <=> 2-Oxoadipate. Reaction R01939. No gene is listed for this step.
(5) 2-Oxoadipate + Enzyme N6-(lipoyl)lysine => [Dihydrolipoyllysine-residue succinyltransferase] S-glutaryldihydrolipoyllysine. 2-Oxoadipate + Enzyme N6-(lipoyl)lysine <=> [Dihydrolipoyllysine-residue succinyltransferase] S-glutaryldihydrolipoyllysine + CO2 (R01940, EC 1.2.4.-). Catalysed by 2-oxoadipate dehydrogenase E1 component: 6501192. Alternatively: 2-Oxoadipate + Thiamin diphosphate <=> 4-Carboxy-1-hydroxybutyryl-ThPP + CO2 (R13166, EC 1.2.4.-). Catalysed by 2-oxoadipate dehydrogenase E1 component: 6501192. Then: 4-Carboxy-1-hydroxybutyryl-ThPP + Enzyme N6-(lipoyl)lysine <=> [Dihydrolipoyllysine-residue succinyltransferase] S-glutaryldihydrolipoyllysine + Thiamin diphosphate (R13167, EC 1.2.4.-). Catalysed by 2-oxoadipate dehydrogenase E1 component: 6501192.
(6) [Dihydrolipoyllysine-residue succinyltransferase] S-glutaryldihydrolipoyllysine => Glutaryl-CoA. Glutaryl-CoA + Enzyme N6-(dihydrolipoyl)lysine <=> CoA + [Dihydrolipoyllysine-residue succinyltransferase] S-glutaryldihydrolipoyllysine (R02571, EC 2.3.1.61). Catalysed by 2-oxoglutarate dehydrogenase E2 component (dihydrolipoamide succinyltransferase): 6499648.
* Alternative to steps 5-6: 2-Oxoadipate => Glutaryl-CoA. 2-Oxoadipate + CoA + NAD+ <=> Glutaryl-CoA + CO2 + NADH + H+ (R01933, EC 1.2.1.-). Catalysed by dihydrolipoyl dehydrogenase: 6507206; 2-oxoglutarate dehydrogenase E2 component (dihydrolipoamide succinyltransferase): 6499648; 2-oxoadipate dehydrogenase E1 component: 6501192.
(7) New starting compound: Enzyme N6-(dihydrolipoyl)lysine => Enzyme N6-(lipoyl)lysine. Enzyme N6-(dihydrolipoyl)lysine + NAD+ <=> Enzyme N6-(lipoyl)lysine + NADH + H+ (R07618, EC 1.8.1.4). Catalysed by dihydrolipoyl dehydrogenase: 6507206.
(8) From the product of step 6: Glutaryl-CoA => Crotonoyl-CoA. Glutaryl-CoA + Electron-transferring flavoprotein <=> Crotonoyl-CoA + Reduced electron-transferring flavoprotein + CO2 (R02488, EC 1.3.8.6). Catalysed by glutaryl-CoA dehydrogenase: 6498508.
(9) Crotonoyl-CoA => (S)-3-Hydroxybutanoyl-CoA. (S)-3-Hydroxybutanoyl-CoA <=> Crotonoyl-CoA + H2O (R03026, EC 4.2.1.17). Catalysed by enoyl-CoA hydratase: Echs1 (6494025); enoyl-CoA hydratase / long-chain 3-hydroxyacyl-CoA dehydrogenase: Mtpalpha (6504621).
(10) (S)-3-Hydroxybutanoyl-CoA <=> Acetoacetyl-CoA. Reaction R01975. No gene is listed for this step.

Further reactions:
* Acetoacetyl-CoA => Acetyl-CoA. 2 Acetyl-CoA <=> CoA + Acetoacetyl-CoA (R00238, EC 2.3.1.9). Catalysed by acetyl-CoA C-acetyltransferase: Acat1 (6503926), Acat2 (6507083).
* Protein lysine => Procollagen 5-hydroxy-L-lysine. Protein lysine + 2-Oxoglutarate + Oxygen <=> Procollagen 5-hydroxy-L-lysine + Succinate + CO2 (R03376, EC 1.14.11.4). Catalysed by procollagen-lysine,2-oxoglutarate 5-dioxygenase, invertebrate: Plod (6507193).
* L-Hydroxylysine => 5-Phosphooxy-L-lysine. GTP + L-Hydroxylysine <=> GDP + 5-Phosphooxy-L-lysine (R03378, EC 2.7.1.81). Catalysed by hydroxylysine kinase: 6497879.
* Protein lysine => Protein N6-methyl-L-lysine. Protein lysine + S-Adenosyl-L-methionine <=> Protein N6-methyl-L-lysine + S-Adenosyl-L-homocysteine (R03875, EC 2.1.1.354, 2.1.1.355, 2.1.1.356, 2.1.1.357, 2.1.1.359, 2.1.1.360, 2.1.1.367, 2.1.1.60). Catalysed by [histone H3]-lysine9 N-methyltransferase (ecotropic virus integration site 1 protein): 6497312; [histone H3]-lysine4 N-trimethyltransferase MLL1: trx (6505823); [histone H3]-lysine9 N-trimethyltransferase SUV39H: 6494631; [histone H3]-lysine9 N-trimethyltransferase EHMT: G9a (6504668); [histone H3]-lysine4 N-trimethyltransferase SETD1: Set1 (6505769); [histone H3]-lysine36 N-trimethyltransferase: Set2 (6505186); [histone H3]-lysine36 N-dimethyltransferase NSD2: NSD (6498935); [histone H3]-lysine4/36 N-trimethyltransferase SMYD: Smyd3 (6504613); [histone H3]-lysine79 N-trimethyltransferase: gpp (6501137); [histone H3]-lysine27 N-trimethyltransferase EZH2: E(z) (6506463); calmodulin-lysine N-methyltransferase: 6498184.
* Protein N6-methyl-L-lysine => Protein N6,N6-dimethyl-L-lysine. S-Adenosyl-L-methionine + Protein N6-methyl-L-lysine <=> S-Adenosyl-L-homocysteine + Protein N6,N6-dimethyl-L-lysine (R04866, EC 2.1.1.354, 2.1.1.355, 2.1.1.356, 2.1.1.357, 2.1.1.359, 2.1.1.360, 2.1.1.60). Catalysed by [histone H3]-lysine4 N-trimethyltransferase MLL1: trx; [histone H3]-lysine9 N-trimethyltransferase SUV39H: 6494631; [histone H3]-lysine9 N-trimethyltransferase EHMT: G9a; [histone H3]-lysine4 N-trimethyltransferase SETD1: Set1; [histone H3]-lysine36 N-trimethyltransferase: Set2; [histone H3]-lysine36 N-dimethyltransferase NSD2: NSD; [histone H3]-lysine4/36 N-trimethyltransferase SMYD: Smyd3; [histone H3]-lysine79 N-trimethyltransferase: gpp; [histone H3]-lysine27 N-trimethyltransferase EZH2: E(z); calmodulin-lysine N-methyltransferase: 6498184.
* Protein N6,N6-dimethyl-L-lysine => Protein N6,N6,N6-trimethyl-L-lysine. S-Adenosyl-L-methionine + Protein N6,N6-dimethyl-L-lysine <=> S-Adenosyl-L-homocysteine + Protein N6,N6,N6-trimethyl-L-lysine (R04867, EC 2.1.1.354, 2.1.1.355, 2.1.1.356, 2.1.1.359, 2.1.1.360, 2.1.1.366, 2.1.1.60). Catalysed by [histone H3]-lysine4 N-trimethyltransferase MLL1: trx; [histone H3]-lysine9 N-trimethyltransferase SUV39H: 6494631; [histone H3]-lysine9 N-trimethyltransferase EHMT: G9a; [histone H3]-N6,N6-dimethyl-lysine9 N-methyltransferase: egg (6494410); [histone H3]-lysine4 N-trimethyltransferase SETD1: Set1; [histone H3]-lysine36 N-trimethyltransferase: Set2; [histone H3]-lysine36 N-dimethyltransferase NSD2: NSD; [histone H3]-lysine4/36 N-trimethyltransferase SMYD: Smyd3; [histone H3]-lysine79 N-trimethyltransferase: gpp; [histone H3]-lysine27 N-trimethyltransferase EZH2: E(z); calmodulin-lysine N-methyltransferase: 6498184.
* 4-Trimethylammoniobutanal => 4-Trimethylammoniobutanoate. 4-Trimethylammoniobutanal + NAD+ + H2O <=> 4-Trimethylammoniobutanoate + NADH + H+ (R03283, EC 1.2.1.3). Catalysed by aldehyde dehydrogenase (NAD+): Aldh (6505382), 6505615; aldehyde dehydrogenase family 7 member A1: Aldh7A1.
* 4-Trimethylammoniobutanoate => Carnitine. 4-Trimethylammoniobutanoate + 2-Oxoglutarate + Oxygen <=> Carnitine + Succinate + CO2 (R02397, EC 1.14.11.1). Catalysed by gamma-butyrobetaine dioxygenase: 6494056.

This pathway is Lysine degradation - Drosophila ananassae.
KEGG pathway dan00310
Class: Metabolism > Amino acid metabolism
